Pathway: Butanoate metabolism - Meiothermus taiwanensis
KEGG pathway mtai00650
Organism: Meiothermus taiwanensis (Prokaryotes > Bacteria > Deinococcota > Meiothermus)
The steps and any description are KEGG's general ones. This genome's genes are matched to them by orthology.
Class: Metabolism > Carbohydrate metabolism

[GABA (gamma-Aminobutyrate) shunt (module M00027, partly present)]
1. L-Glutamate => 4-Aminobutanoate. Reaction R00261. No gene is listed for this step.
2. 4-Aminobutanoate <=> Succinate semialdehyde. 4-Aminobutanoate + 2-Oxoglutarate <=> Succinate semialdehyde + L-Glutamate (R01648, EC 2.6.1.19). Catalysed by 4-aminobutyrate aminotransferase / (S)-3-amino-2-methylpropionate transaminase / 5-aminovalerate transaminase: Mtai_v1c01810, Mtai_v1c01870. Alternatively: 4-Aminobutanoate + Pyruvate <=> Succinate semialdehyde + L-Alanine (R10178, EC 2.6.1.96). Catalysed by 4-aminobutyrate---pyruvate transaminase: Mtai_v1c22370.
3. Succinate semialdehyde => Succinate. Succinate semialdehyde + NAD+ + H2O <=> Succinate + NADH + H+ (R00713, EC 1.2.1.16). Catalysed by succinate-semialdehyde dehydrogenase / glutarate-semialdehyde dehydrogenase: Mtai_v1c01120, Mtai_v1c18110. Alternatively: Succinate semialdehyde + NADP+ + H2O <=> Succinate + NADPH + H+ (R00714, EC 1.2.1.16, 1.2.1.79). Catalysed by succinate-semialdehyde dehydrogenase / glutarate-semialdehyde dehydrogenase: Mtai_v1c01120, Mtai_v1c18110.

[Ketone body biosynthesis, acetyl-CoA => acetoacetate/3-hydroxybutyrate/acetone (module M00088, partly present)]
1. Acetyl-CoA <=> Acetoacetyl-CoA. 2 Acetyl-CoA <=> CoA + Acetoacetyl-CoA (R00238, EC 2.3.1.9). Catalysed by acetyl-CoA C-acetyltransferase: Mtai_v1c10510.
2. Acetoacetyl-CoA + Acetyl-CoA => (S)-3-Hydroxy-3-methylglutaryl-CoA. Reaction R01978. No gene is listed for this step.
3. (S)-3-Hydroxy-3-methylglutaryl-CoA => Acetoacetate + Acetyl-CoA. (S)-3-Hydroxy-3-methylglutaryl-CoA <=> Acetyl-CoA + Acetoacetate (R01360, EC 4.1.3.4). Catalysed by hydroxymethylglutaryl-CoA lyase: Mtai_v1c08040.
4. Acetoacetate <=> (R)-3-Hydroxybutanoate. (R)-3-Hydroxybutanoate + NAD+ <=> Acetoacetate + NADH + H+ (R01361, EC 1.1.1.30). Catalysed by 3-hydroxybutyrate dehydrogenase: Mtai_v1c12800.
5. From the product of step 3: Acetoacetate => Acetone. Reaction R01366. No gene is listed for this step.

[Further reactions]
  Acetoacetate <=> Acetoacetyl-CoA. Succinyl-CoA + Acetoacetate <=> Succinate + Acetoacetyl-CoA (R00410, EC 2.8.3.5). Catalysed by 3-oxoacid CoA-transferase: Mtai_v1c23010.
  Succinate <=> Fumarate. Quinone + Succinate <=> Hydroquinone + Fumarate (R02164, EC 1.3.5.1). Catalysed by succinate dehydrogenase flavoprotein subunit: Mtai_v1c05850; succinate dehydrogenase iron-sulfur subunit: Mtai_v1c05840.
  Pyruvate => (S)-2-Acetolactate. (S)-2-Acetolactate + CO2 <=> 2 Pyruvate (R00226, EC 2.2.1.6). Catalysed by acetolactate synthase I/II/III large subunit: Mtai_v1c10590; acetolactate synthase I/III small subunit: Mtai_v1c10600.
  Pyruvate => Acetyl-CoA. 2 Reduced ferredoxin + Acetyl-CoA + CO2 + 2 H+ <=> 2 Oxidized ferredoxin + Pyruvate + CoA (R01196, EC 1.2.7.11). Catalysed by 2-oxoglutarate/2-oxoacid ferredoxin oxidoreductase subunit alpha: Mtai_v1c17930; 2-oxoglutarate/2-oxoacid ferredoxin oxidoreductase subunit beta: Mtai_v1c17940.
  Crotonoyl-CoA <=> (S)-3-Hydroxybutanoyl-CoA. (S)-3-Hydroxybutanoyl-CoA <=> Crotonoyl-CoA + H2O (R03026, EC 4.2.1.150, 4.2.1.17). Catalysed by enoyl-CoA hydratase: Mtai_v1c11640; short-chain-enoyl-CoA hydratase: Mtai_v1c07840.
  (S)-3-Hydroxybutanoyl-CoA <=> Acetoacetyl-CoA. (S)-3-Hydroxybutanoyl-CoA + NAD+ <=> Acetoacetyl-CoA + NADH + H+ (R01975, EC 1.1.1.35). Catalysed by 3-hydroxyacyl-CoA dehydrogenase: Mtai_v1c15030.
  (S)-3-Hydroxybutanoyl-CoA <=> Acetoacetyl-CoA. (S)-3-Hydroxybutanoyl-CoA + NADP+ <=> Acetoacetyl-CoA + NADPH + H+ (R01976, EC 1.1.1.157). Catalysed by 3-hydroxybutyryl-CoA dehydrogenase: Mtai_v1c24370, Mtai_v1c16470.
  (R)-3-Hydroxybutanoyl-CoA <=> Crotonoyl-CoA. (R)-3-Hydroxybutanoyl-CoA <=> Crotonoyl-CoA + H2O (R03027, EC 4.2.1.55). Catalysed by 3-hydroxybutyryl-CoA dehydratase: Mtai_v1c12860.
  4-Hydroxybutanoic acid <=> 4-Hydroxybutyryl-CoA. 4-Hydroxybutanoic acid + Acetyl-CoA <=> 4-Hydroxybutyryl-CoA + Acetate (R05336, EC 2.8.3.-). Catalysed by 4-hydroxybutyrate CoA-transferase: Mtai_v1c13450.
